N(7)-methylguanine-tRNA biosynthesis in Mycobacterium syngnathidarum

Class: tRNA modification. Proteins placed by automatic annotation (unreviewed entries).

Member: tRNA (guanine(46)-N(7))-methyltransferase (EC 2.1.1.33). Genes: trmB (BKG61_15855, A0A1S1K1C4)
  guanosine(46) in tRNA + S-adenosyl-L-methionine = N(7)-methylguanosine(46) in tRNA + S-adenosyl-L-homocysteine [RHEA:42708]
